One subsystem of 16bestgem Saccharina latissima FEMALE, a genome-scale metabolic model of Saccharina latissima: 3 reactions and 26 genes.

1. Carbonic acid hydro-lyase
   hydrogencarbonate + H+ <=> CO2 + H2O  (cytosol)
   Genes: (S_latissima_F_contig1212_1656_1) or (S_latissima_F_contig1123_1020_1) or (S_latissima_F_contig170_4617_1) or (S_latissima_F_contig299_9188_1) or (S_latissima_F_contig178_4962_1) or (S_latissima_F_contig493_12454_1) or (S_latissima_F_contig493_12454_1 and S_latissima_F_contig1212_1656_1) or (S_latissima_F_contig178_4962_1 and S_latissima_F_contig1123_1020_1) or (S_latissima_F_contig517_12849_1)

2. biotin carboxylase
   hydrogencarbonate + a [biotin carboxyl-carrier-protein dimer]-N6-biotinyl-L-lysine + ATP => phosphate + a [carboxyl-carrier protein dimer]-N6-carboxybiotinyl-L-lysine + ADP + H+  (cytosol)
   Genes: (S_latissima_F_contig254_7970_1) or (S_latissima_F_contig161_4166_1) or (S_latissima_F_contig2125_6496_1 and S_latissima_F_contig9_16783_1 and S_latissima_F_contig406_11238_1) or (S_latissima_F_contig9_16783_1) or (S_latissima_F_contig2125_6496_1) or (S_latissima_F_contig1617_4209_1) or (S_latissima_F_contig2125_6496_1 and S_latissima_F_contig406_11238_1) or (S_latissima_F_contig159_4037_1) or (S_latissima_F_contig299_9196_1) or (S_latissima_F_contig1061_534_1)

3. RXN0-5055
   acetyl-CoA + a [carboxyl-carrier protein dimer]-N6-carboxybiotinyl-L-lysine => malonyl-CoA + a [biotin carboxyl-carrier-protein dimer]-N6-biotinyl-L-lysine  (cytosol)
   Genes: (S_latissima_F_contig2729_8504_1 and S_latissima_F_contig2729_8505_1) or (S_latissima_F_contig254_7970_1) or (S_latissima_F_contig161_4166_1) or (S_latissima_F_contig376_10697_1) or (S_latissima_F_contig2125_6496_1 and S_latissima_F_contig406_11238_1) or (S_latissima_F_contig9_16783_1) or (S_latissima_F_contig2354_7360_1) or (S_latissima_F_contig2125_6496_1) or (S_latissima_F_contig914_16930_1 and S_latissima_F_contig914_16931_1) or (S_latissima_F_contig2125_6496_1 and S_latissima_F_contig9_16783_1 and S_latissima_F_contig406_11238_1) or (S_latissima_F_contig2354_7361_1 and S_latissima_F_contig2354_7360_1) or (S_latissima_F_contig2354_7361_1) or (S_latissima_F_contig68_14612_1) or (S_latissima_F_contig2277_7012_1) or (S_latissima_F_contig299_9185_1)

Genes: S_latissima_F_contig254_7970_1, S_latissima_F_contig161_4166_1, S_latissima_F_contig2125_6496_1, S_latissima_F_contig9_16783_1, S_latissima_F_contig406_11238_1, S_latissima_F_contig1617_4209_1, S_latissima_F_contig159_4037_1, S_latissima_F_contig299_9196_1, S_latissima_F_contig1061_534_1, S_latissima_F_contig2729_8504_1, S_latissima_F_contig2729_8505_1, S_latissima_F_contig376_10697_1, S_latissima_F_contig2354_7360_1, S_latissima_F_contig914_16930_1, S_latissima_F_contig914_16931_1, S_latissima_F_contig2354_7361_1, S_latissima_F_contig68_14612_1, S_latissima_F_contig2277_7012_1, S_latissima_F_contig299_9185_1, S_latissima_F_contig1212_1656_1, S_latissima_F_contig1123_1020_1, S_latissima_F_contig170_4617_1, S_latissima_F_contig299_9188_1, S_latissima_F_contig178_4962_1, S_latissima_F_contig493_12454_1, S_latissima_F_contig517_12849_1

Subsystem: glyoxylate assimilation